Pavir.5KG489300 targets
Panicum virgatum, PlantRegMap

Method: promoter motif matches that lie in conserved elements or pass the FunTFBS conservation filter

Targets with a functional binding site (FunTFBS) (357):
Pavir.9KG296000, Pavir.5NG442900, Pavir.9NG708000, Pavir.1KG344200, Pavir.6NG122900, Pavir.3KG294600, Pavir.J669300, Pavir.1NG325900, Pavir.8NG058600, Pavir.7KG219100, Pavir.7KG006100, Pavir.2KG153600, Pavir.J599500, Pavir.9NG345300, Pavir.1KG070700, Pavir.9KG020700, Pavir.8NG257900, Pavir.3KG457900, Pavir.9KG210700, Pavir.7NG337900, Pavir.5KG141800, Pavir.J478700, Pavir.5KG781100, Pavir.3NG202800, Pavir.5KG308300,
Pavir.7NG075500, Pavir.5KG625500, Pavir.1KG372300, Pavir.9NG846300, Pavir.8NG177400, Pavir.7KG260000, Pavir.5NG346800, Pavir.1NG013300, Pavir.3KG006000, Pavir.7NG294000, Pavir.9KG579000, Pavir.4NG282200, Pavir.8NG219700, Pavir.1NG269000, Pavir.5KG215500, Pavir.7KG195000, Pavir.5KG607300, Pavir.9NG177000, Pavir.6KG036600, Pavir.4KG394800, Pavir.5KG060900, Pavir.2NG213300, Pavir.3KG235700, Pavir.5KG520600, Pavir.5KG013300,
Pavir.1KG372600, Pavir.3NG031500, Pavir.8NG273400, Pavir.6NG230300, Pavir.7KG230400, Pavir.9KG151800, Pavir.8KG175600, Pavir.5KG684500, Pavir.5NG501500, Pavir.J062000, Pavir.6KG248800, Pavir.9NG681200, Pavir.9KG414900, Pavir.5KG417200, Pavir.8NG356400, Pavir.3KG464900, Pavir.4NG216100, Pavir.8KG383800, Pavir.9NG062800, Pavir.4NG160300, Pavir.6NG067500, Pavir.1NG078500, Pavir.9NG775700, Pavir.2KG094300, Pavir.5KG641300,
Pavir.1NG550500, Pavir.7KG425700, Pavir.6KG415000, Pavir.3KG464800, Pavir.2NG319700, Pavir.9NG721400, Pavir.1NG550400, Pavir.1KG463700, Pavir.7KG236200, Pavir.2KG163500, Pavir.5KG639300, Pavir.2NG157600, Pavir.2NG159700, Pavir.4KG286800, Pavir.3KG116500, Pavir.9NG022500, Pavir.2KG578900, Pavir.4NG104100, Pavir.5NG170300, Pavir.1NG555900, Pavir.8KG329900, Pavir.5NG480400, Pavir.9KG170700, Pavir.1NG131500, Pavir.5KG562700,
Pavir.8KG395800, Pavir.7KG198500, Pavir.2KG158900, Pavir.6NG137900, Pavir.4NG130000, Pavir.8NG071000, Pavir.3KG275600, Pavir.8NG237100, Pavir.7NG302100, Pavir.1NG160300, Pavir.5NG069500, Pavir.9KG335800, Pavir.5NG010900, Pavir.5NG516800, Pavir.7KG348400, Pavir.J019400, Pavir.2KG033000, Pavir.9KG473600, Pavir.9KG273900, Pavir.3NG264400, Pavir.3NG219600, Pavir.1NG231700, Pavir.9NG637300, Pavir.J526300, Pavir.2NG063800,
Pavir.1KG012600, Pavir.9NG184200, Pavir.J193300, Pavir.9KG327700, Pavir.7NG097400, Pavir.6KG322000, Pavir.7KG201900, Pavir.1KG492700, Pavir.9NG755300, Pavir.1KG142700, Pavir.6KG381700, Pavir.5KG520700, Pavir.3KG381000, Pavir.2KG059500, Pavir.3KG435500, Pavir.7KG130800, Pavir.2KG258400, Pavir.9NG652400, Pavir.2KG270500, Pavir.9NG239300, Pavir.3NG225900, Pavir.8NG260900, Pavir.5NG515800, Pavir.5KG242000, Pavir.6KG136500,
Pavir.7KG053600, Pavir.3KG157200, Pavir.4KG161300, Pavir.1NG520600, Pavir.3KG229800, Pavir.1KG209500, Pavir.2KG269900, Pavir.9NG386000, Pavir.2NG125000, Pavir.6KG134600, Pavir.5NG048800, Pavir.J718700, Pavir.5NG241100, Pavir.5NG004600, Pavir.2KG389500, Pavir.8KG312300, Pavir.1KG307400, Pavir.5KG485000, Pavir.5KG353000, Pavir.6KG340700, Pavir.7KG234600, Pavir.5NG477200, Pavir.9KG302600, Pavir.5NG361700, Pavir.7KG414600,
Pavir.1NG315000, Pavir.2NG236200, Pavir.2KG059600, Pavir.7NG143800, Pavir.2KG279800, Pavir.2KG418600, Pavir.9KG034000, Pavir.9NG014400, Pavir.8KG020700, Pavir.8KG270100, Pavir.3KG376900, Pavir.5NG509600, Pavir.5NG281900, Pavir.7NG411100, Pavir.1NG520500, Pavir.2KG586500, Pavir.2KG265900, Pavir.1NG401100, Pavir.3NG228700, Pavir.1NG553300, Pavir.9NG052900, Pavir.9KG300600, Pavir.8NG199500, Pavir.9NG062900, Pavir.6NG148400,
Pavir.3KG328400, Pavir.1NG457200, Pavir.2NG621800, Pavir.9NG276300, Pavir.1NG231600, Pavir.1KG394300, Pavir.5KG528000, Pavir.J740400, Pavir.2KG359000, Pavir.6KG293600, Pavir.4KG184900, Pavir.2NG065100, Pavir.2KG332800, Pavir.9KG635400, Pavir.7KG229100, Pavir.2NG212100, Pavir.5KG095600, Pavir.9KG470800, Pavir.9NG082400, Pavir.9NG560000, Pavir.2NG486400, Pavir.4KG094300, Pavir.2KG012900, Pavir.9NG127700, Pavir.1KG300600,
Pavir.6NG331700, Pavir.5NG459100, Pavir.7NG279100, Pavir.2NG229400, Pavir.2NG614900, Pavir.2NG166600, Pavir.6NG253300, Pavir.9KG020600, Pavir.2KG082200, Pavir.7NG046500, Pavir.9NG254500, Pavir.7NG044200, Pavir.2NG002700, Pavir.2NG239200, Pavir.5KG124500, Pavir.8KG114300, Pavir.2NG203000, Pavir.J321900, Pavir.5NG137000, Pavir.5KG112900, Pavir.5NG240200, Pavir.5NG310600, Pavir.4NG087100, Pavir.5NG393000, Pavir.2KG455400,
Pavir.7NG279200, Pavir.8KG116600, Pavir.1KG526800, Pavir.4KG093300, Pavir.9KG638200, Pavir.1KG012800, Pavir.2KG313000, Pavir.9NG472000, Pavir.1NG398000, Pavir.4KG177900, Pavir.9NG655400, Pavir.6KG071400, Pavir.3NG298600, Pavir.6NG180600, Pavir.9NG037600, Pavir.2NG570700, Pavir.2NG482000, Pavir.6NG133400, Pavir.6KG180500, Pavir.2KG394800, Pavir.6NG038600, Pavir.9NG645800, Pavir.2NG221400, Pavir.2NG093200, Pavir.6NG329500,
Pavir.2NG632200, Pavir.5KG010800, Pavir.6NG290300, Pavir.3KG522100, Pavir.4KG094400, Pavir.4KG234300, Pavir.9KG583000, Pavir.9KG435200, Pavir.4KG028400, Pavir.9NG717600, Pavir.9KG530000, Pavir.2KG121500, Pavir.5NG002200, Pavir.9NG056400, Pavir.5NG184400, Pavir.9NG014300, Pavir.4NG203700, Pavir.9KG470900, Pavir.4KG120300, Pavir.7NG372800, Pavir.2KG414900, Pavir.5KG417300, Pavir.5KG280600, Pavir.3NG226000, Pavir.1KG073700,
Pavir.J483900, Pavir.7KG375500, Pavir.2KG415600, Pavir.4NG246600, Pavir.3KG347300, Pavir.J062100, Pavir.4NG316000, Pavir.1KG282800, Pavir.5KG341500, Pavir.5KG489300, Pavir.1KG022200, Pavir.9KG635500, Pavir.9NG784900, Pavir.4KG346200, Pavir.9NG655300, Pavir.3NG041500, Pavir.4NG312400, Pavir.9NG681100, Pavir.6NG108000, Pavir.7NG223700, Pavir.5NG352100, Pavir.8NG183100, Pavir.4NG104000, Pavir.J266800, Pavir.1NG362500,
Pavir.9NG445000, Pavir.6KG013200, Pavir.9NG397400, Pavir.2NG504200, Pavir.1NG340800, Pavir.1NG363000, Pavir.1NG401000, Pavir.6KG012100, Pavir.4NG173900, Pavir.5NG588400, Pavir.5KG317300, Pavir.4KG253900, Pavir.6NG276900, Pavir.1NG062900, Pavir.3NG260100, Pavir.3KG294700, Pavir.2NG378100, Pavir.9NG103100, Pavir.5NG415300, Pavir.1KG373900, Pavir.3KG129800, Pavir.9NG114000, Pavir.7NG372900, Pavir.8NG199900, Pavir.2NG159600,
Pavir.9KG600500, Pavir.5KG676600, Pavir.1KG402300, Pavir.5NG008300, Pavir.6NG218300, Pavir.1KG227500, Pavir.8KG173400

Targets with a motif in a conserved element (653):
Pavir.1KG002000, Pavir.1KG012700, Pavir.1KG032200, Pavir.1KG034900, Pavir.1KG040200, Pavir.1KG040300, Pavir.1KG041400, Pavir.1KG043300, Pavir.1KG045700, Pavir.1KG046800, Pavir.1KG057300, Pavir.1KG076600, Pavir.1KG081100, Pavir.1KG154000, Pavir.1KG229300, Pavir.1KG233400, Pavir.1KG236900, Pavir.1KG253000, Pavir.1KG281000, Pavir.1KG281100, Pavir.1KG322900, Pavir.1KG335100, Pavir.1KG346000, Pavir.1KG354000, Pavir.1KG357200,
Pavir.1KG357600, Pavir.1KG384900, Pavir.1KG417000, Pavir.1KG420300, Pavir.1KG442100, Pavir.1KG457300, Pavir.1KG461200, Pavir.1KG477200, Pavir.1KG510600, Pavir.1KG515700, Pavir.1KG547800, Pavir.1NG004500, Pavir.1NG005800, Pavir.1NG009400, Pavir.1NG009600, Pavir.1NG012200, Pavir.1NG019600, Pavir.1NG025600, Pavir.1NG033100, Pavir.1NG033400, Pavir.1NG033600, Pavir.1NG036200, Pavir.1NG075800, Pavir.1NG075900, Pavir.1NG098500,
Pavir.1NG104400, Pavir.1NG110400, Pavir.1NG112000, Pavir.1NG112100, Pavir.1NG124500, Pavir.1NG144200, Pavir.1NG147100, Pavir.1NG160400, Pavir.1NG177300, Pavir.1NG178700, Pavir.1NG219300, Pavir.1NG221900, Pavir.1NG222000, Pavir.1NG230700, Pavir.1NG238700, Pavir.1NG259400, Pavir.1NG263100, Pavir.1NG316800, Pavir.1NG328900, Pavir.1NG342700, Pavir.1NG350200, Pavir.1NG361100, Pavir.1NG382500, Pavir.1NG394100, Pavir.1NG410900,
Pavir.1NG414100, Pavir.1NG414200, Pavir.1NG418500, Pavir.1NG433000, Pavir.1NG458400, Pavir.1NG459400, Pavir.1NG469000, Pavir.1NG479500, Pavir.1NG483400, Pavir.1NG523000, Pavir.1NG530200, Pavir.1NG544000, Pavir.1NG550100, Pavir.1NG557500, Pavir.1NG563800, Pavir.2KG042800, Pavir.2KG047000, Pavir.2KG061200, Pavir.2KG072900, Pavir.2KG078100, Pavir.2KG086000, Pavir.2KG101900, Pavir.2KG107000, Pavir.2KG153800, Pavir.2KG161500,
Pavir.2KG260800, Pavir.2KG260900, Pavir.2KG281800, Pavir.2KG292200, Pavir.2KG305600, Pavir.2KG337100, Pavir.2KG357100, Pavir.2KG373600, Pavir.2KG373900, Pavir.2KG384600, Pavir.2KG388900, Pavir.2KG422300, Pavir.2KG426200, Pavir.2KG437400, Pavir.2KG442300, Pavir.2KG446600, Pavir.2KG508600, Pavir.2KG524900, Pavir.2KG535700, Pavir.2KG553300, Pavir.2KG553400, Pavir.2KG554000, Pavir.2KG555100, Pavir.2KG555200, Pavir.2KG560100,
Pavir.2KG560200, Pavir.2KG564400, Pavir.2KG574900, Pavir.2KG575000, Pavir.2KG595500, Pavir.2NG007500, Pavir.2NG030600, Pavir.2NG033500, Pavir.2NG050700, Pavir.2NG060000, Pavir.2NG062500, Pavir.2NG089700, Pavir.2NG111700, Pavir.2NG146100, Pavir.2NG149300, Pavir.2NG165700, Pavir.2NG182200, Pavir.2NG193100, Pavir.2NG196900, Pavir.2NG214600, Pavir.2NG215100, Pavir.2NG235500, Pavir.2NG254800, Pavir.2NG256200, Pavir.2NG266500,
Pavir.2NG283800, Pavir.2NG294500, Pavir.2NG298100, Pavir.2NG317000, Pavir.2NG321900, Pavir.2NG368200, Pavir.2NG416600, Pavir.2NG423500, Pavir.2NG432600, Pavir.2NG432900, Pavir.2NG455000, Pavir.2NG455400, Pavir.2NG511500, Pavir.2NG560500, Pavir.2NG586900, Pavir.2NG601800, Pavir.2NG607100, Pavir.2NG612200, Pavir.2NG639300, Pavir.2NG643200, Pavir.2NG650800, Pavir.3KG043700, Pavir.3KG107400, Pavir.3KG132000, Pavir.3KG132400,
Pavir.3KG140000, Pavir.3KG150700, Pavir.3KG169400, Pavir.3KG182300, Pavir.3KG210400, Pavir.3KG255600, Pavir.3KG263100, Pavir.3KG289000, Pavir.3KG290400, Pavir.3KG296300, Pavir.3KG296400, Pavir.3KG307800, Pavir.3KG307900, Pavir.3KG309700, Pavir.3KG309800, Pavir.3KG311600, Pavir.3KG320900, Pavir.3KG324000, Pavir.3KG324100, Pavir.3KG330400, Pavir.3KG341700, Pavir.3KG366500, Pavir.3KG375600, Pavir.3KG375700, Pavir.3KG379100,
Pavir.3KG422000, Pavir.3KG423500, Pavir.3KG426800, Pavir.3KG428400, Pavir.3KG430300, Pavir.3KG433500, Pavir.3KG445000, Pavir.3KG453900, Pavir.3KG457200, Pavir.3KG477600, Pavir.3KG496500, Pavir.3KG520200, Pavir.3KG525000, Pavir.3KG534000, Pavir.3KG535400, Pavir.3KG543000, Pavir.3KG544100, Pavir.3KG557400, Pavir.3NG027500, Pavir.3NG043900, Pavir.3NG098300, Pavir.3NG117000, Pavir.3NG154600, Pavir.3NG194600, Pavir.3NG221700,
Pavir.3NG230100, Pavir.3NG282100, Pavir.3NG284600, Pavir.3NG289900, Pavir.3NG312400, Pavir.3NG312800, Pavir.4KG036900, Pavir.4KG037000, Pavir.4KG052600, Pavir.4KG068200, Pavir.4KG081100, Pavir.4KG086100, Pavir.4KG090000, Pavir.4KG107700, Pavir.4KG134200, Pavir.4KG318900, Pavir.4KG320400, Pavir.4KG324700, Pavir.4KG337200, Pavir.4KG344800, Pavir.4KG344900, Pavir.4KG345600, Pavir.4KG354200, Pavir.4KG368100, Pavir.4KG390300,
Pavir.4KG407600, Pavir.4NG002500, Pavir.4NG003500, Pavir.4NG027100, Pavir.4NG072800, Pavir.4NG093900, Pavir.4NG094000, Pavir.4NG121600, Pavir.4NG145600, Pavir.4NG184200, Pavir.4NG186800, Pavir.4NG247900, Pavir.4NG250700, Pavir.4NG252000, Pavir.4NG295900, Pavir.4NG325500, Pavir.4NG328600, Pavir.4NG328700, Pavir.4NG329200, Pavir.4NG332000, Pavir.4NG333000, Pavir.4NG344700, Pavir.5KG002300, Pavir.5KG048700, Pavir.5KG066200,
Pavir.5KG097900, Pavir.5KG113700, Pavir.5KG114300, Pavir.5KG140900, Pavir.5KG142000, Pavir.5KG143600, Pavir.5KG154600, Pavir.5KG169000, Pavir.5KG174100, Pavir.5KG176600, Pavir.5KG213400, Pavir.5KG237400, Pavir.5KG246600, Pavir.5KG265900, Pavir.5KG315700, Pavir.5KG321300, Pavir.5KG322600, Pavir.5KG326400, Pavir.5KG363500, Pavir.5KG371400, Pavir.5KG394200, Pavir.5KG418400, Pavir.5KG483300, Pavir.5KG497500, Pavir.5KG497600,
Pavir.5KG519800, Pavir.5KG544900, Pavir.5KG596300, Pavir.5KG614400, Pavir.5KG652900, Pavir.5KG667600, Pavir.5KG706900, Pavir.5KG707900, Pavir.5KG718200, Pavir.5KG718300, Pavir.5KG725900, Pavir.5KG730300, Pavir.5KG730400, Pavir.5KG734800, Pavir.5KG742500, Pavir.5KG743000, Pavir.5KG746700, Pavir.5KG752100, Pavir.5KG752400, Pavir.5KG771100, Pavir.5KG775900, Pavir.5NG002000, Pavir.5NG002100, Pavir.5NG018400, Pavir.5NG024400,
Pavir.5NG036200, Pavir.5NG036300, Pavir.5NG042100, Pavir.5NG045700, Pavir.5NG048500, Pavir.5NG051600, Pavir.5NG056900, Pavir.5NG065200, Pavir.5NG066600, Pavir.5NG079900, Pavir.5NG088800, Pavir.5NG116200, Pavir.5NG129300, Pavir.5NG149300, Pavir.5NG159400, Pavir.5NG159500, Pavir.5NG160300, Pavir.5NG168700, Pavir.5NG172100, Pavir.5NG177500, Pavir.5NG200400, Pavir.5NG200500, Pavir.5NG202400, Pavir.5NG207000, Pavir.5NG212900,
Pavir.5NG285500, Pavir.5NG288400, Pavir.5NG296100, Pavir.5NG300500, Pavir.5NG317500, Pavir.5NG323200, Pavir.5NG326300, Pavir.5NG331000, Pavir.5NG342000, Pavir.5NG343600, Pavir.5NG379400, Pavir.5NG379500, Pavir.5NG421000, Pavir.5NG449700, Pavir.5NG460100, Pavir.5NG493100, Pavir.5NG546900, Pavir.5NG605000, Pavir.5NG628000, Pavir.5NG646500, Pavir.5NG646600, Pavir.6KG028200, Pavir.6KG061300, Pavir.6KG082800, Pavir.6KG088900,
Pavir.6KG114900, Pavir.6KG119100, Pavir.6KG143700, Pavir.6KG151600, Pavir.6KG229500, Pavir.6KG248400, Pavir.6KG258700, Pavir.6KG273300, Pavir.6KG293200, Pavir.6KG295400, Pavir.6KG300000, Pavir.6KG324500, Pavir.6KG333200, Pavir.6KG342000, Pavir.6KG343400, Pavir.6NG024600, Pavir.6NG034000, Pavir.6NG046700, Pavir.6NG063000, Pavir.6NG064000, Pavir.6NG064100, Pavir.6NG066400, Pavir.6NG068200, Pavir.6NG076400, Pavir.6NG076500,
Pavir.6NG078300, Pavir.6NG080500, Pavir.6NG094000, Pavir.6NG098200, Pavir.6NG116300, Pavir.6NG213500, Pavir.6NG235100, Pavir.6NG244600, Pavir.6NG247400, Pavir.6NG258300, Pavir.6NG266700, Pavir.6NG267800, Pavir.6NG299800, Pavir.6NG308400, Pavir.6NG317900, Pavir.6NG318200, Pavir.6NG365000, Pavir.6NG368900, Pavir.7KG008100, Pavir.7KG024400, Pavir.7KG060100, Pavir.7KG079600, Pavir.7KG083900, Pavir.7KG118400, Pavir.7KG122700,
Pavir.7KG130900, Pavir.7KG158500, Pavir.7KG168700, Pavir.7KG201200, Pavir.7KG254000, Pavir.7KG255300, Pavir.7KG276600, Pavir.7KG304800, Pavir.7KG315500, Pavir.7KG317100, Pavir.7KG318000, Pavir.7KG319900, Pavir.7KG325200, Pavir.7KG345700, Pavir.7KG357700, Pavir.7KG361400, Pavir.7KG365200, Pavir.7KG365300, Pavir.7KG380600, Pavir.7KG407000, Pavir.7KG407300, Pavir.7KG425900, Pavir.7KG428600, Pavir.7KG433800, Pavir.7NG047100,
Pavir.7NG088400, Pavir.7NG100100, Pavir.7NG113400, Pavir.7NG121000, Pavir.7NG125900, Pavir.7NG142300, Pavir.7NG186900, Pavir.7NG213800, Pavir.7NG223200, Pavir.7NG239800, Pavir.7NG266600, Pavir.7NG271900, Pavir.7NG307700, Pavir.7NG317700, Pavir.7NG328700, Pavir.7NG332700, Pavir.7NG340200, Pavir.7NG362900, Pavir.7NG374200, Pavir.7NG385700, Pavir.7NG386000, Pavir.7NG386100, Pavir.7NG391600, Pavir.7NG398300, Pavir.7NG405400,
Pavir.7NG409000, Pavir.7NG409500, Pavir.7NG413500, Pavir.7NG426300, Pavir.8KG017600, Pavir.8KG035300, Pavir.8KG106700, Pavir.8KG146000, Pavir.8KG152300, Pavir.8KG154700, Pavir.8KG169000, Pavir.8KG180900, Pavir.8KG350400, Pavir.8KG354100, Pavir.8NG013900, Pavir.8NG017900, Pavir.8NG025700, Pavir.8NG115200, Pavir.8NG118300, Pavir.8NG163100, Pavir.8NG196400, Pavir.8NG231400, Pavir.8NG280200, Pavir.8NG289000, Pavir.8NG318300,
Pavir.8NG338800, Pavir.8NG342700, Pavir.9KG017300, Pavir.9KG038700, Pavir.9KG053200, Pavir.9KG061100, Pavir.9KG086000, Pavir.9KG087100, Pavir.9KG098600, Pavir.9KG120700, Pavir.9KG168200, Pavir.9KG168300, Pavir.9KG172800, Pavir.9KG178300, Pavir.9KG193200, Pavir.9KG201800, Pavir.9KG205700, Pavir.9KG212600, Pavir.9KG222800, Pavir.9KG264000, Pavir.9KG292800, Pavir.9KG294000, Pavir.9KG302800, Pavir.9KG339900, Pavir.9KG359000,
Pavir.9KG391600, Pavir.9KG395600, Pavir.9KG405900, Pavir.9KG410200, Pavir.9KG445800, Pavir.9KG447900, Pavir.9KG472200, Pavir.9KG474200, Pavir.9KG474300, Pavir.9KG542100, Pavir.9KG543000, Pavir.9KG559200, Pavir.9KG570100, Pavir.9KG592400, Pavir.9KG602800, Pavir.9KG606600, Pavir.9KG616100, Pavir.9KG634500, Pavir.9KG634600, Pavir.9KG638600, Pavir.9NG011100, Pavir.9NG011200, Pavir.9NG011400, Pavir.9NG013800, Pavir.9NG044600,
Pavir.9NG049700, Pavir.9NG051800, Pavir.9NG081700, Pavir.9NG084300, Pavir.9NG095100, Pavir.9NG100100, Pavir.9NG101600, Pavir.9NG113700, Pavir.9NG113800, Pavir.9NG116000, Pavir.9NG151700, Pavir.9NG153700, Pavir.9NG158500, Pavir.9NG166600, Pavir.9NG193300, Pavir.9NG194100, Pavir.9NG199900, Pavir.9NG201200, Pavir.9NG203900, Pavir.9NG224700, Pavir.9NG224800, Pavir.9NG256200, Pavir.9NG259500, Pavir.9NG280800, Pavir.9NG295300,
Pavir.9NG306900, Pavir.9NG311600, Pavir.9NG311700, Pavir.9NG340500, Pavir.9NG382200, Pavir.9NG388400, Pavir.9NG412700, Pavir.9NG416500, Pavir.9NG436600, Pavir.9NG445500, Pavir.9NG445600, Pavir.9NG447500, Pavir.9NG454400, Pavir.9NG454900, Pavir.9NG542200, Pavir.9NG547000, Pavir.9NG551600, Pavir.9NG553000, Pavir.9NG581100, Pavir.9NG587100, Pavir.9NG592800, Pavir.9NG596100, Pavir.9NG607900, Pavir.9NG612200, Pavir.9NG623500,
Pavir.9NG644400, Pavir.9NG648200, Pavir.9NG659500, Pavir.9NG673200, Pavir.9NG740400, Pavir.9NG745100, Pavir.9NG769400, Pavir.9NG779200, Pavir.9NG781100, Pavir.9NG790600, Pavir.9NG801300, Pavir.9NG807200, Pavir.J072900, Pavir.J086300, Pavir.J107200, Pavir.J152200, Pavir.J162500, Pavir.J162700, Pavir.J190300, Pavir.J197500, Pavir.J207300, Pavir.J249100, Pavir.J281100, Pavir.J286000, Pavir.J304300,
Pavir.J351000, Pavir.J353800, Pavir.J354000, Pavir.J365500, Pavir.J402400, Pavir.J428300, Pavir.J437300, Pavir.J451800, Pavir.J471900, Pavir.J479800, Pavir.J483700, Pavir.J486000, Pavir.J486100, Pavir.J506500, Pavir.J536400, Pavir.J548500, Pavir.J548600, Pavir.J560500, Pavir.J572600, Pavir.J579400, Pavir.J613900, Pavir.J614300, Pavir.J620000, Pavir.J648600, Pavir.J662800,
Pavir.J670200, Pavir.J690000, Pavir.J755600
